One subsystem of Paraburkholderia_fungorum_MAG_04_testmultiplegenomes (TheMEMOLab/SalmonMicrobialGenomeAtlas_SMGA), a genome-scale metabolic model of Paraburkholderia fungorum: 149 reactions and 30 genes (part 1 of 2).

- 1-tetradecanoyl-sn-glycerol 3-phosphate + Myristoyl-ACP (n-C14:0ACP) => acyl carrier protein + 1,2-ditetradecanoyl-sn-glycerol 3-phosphate in the cytosol. 1-tetradecanoyl-sn-glycerol 3-phosphate O-acyltransferase (n-C14:0) (EC 2.3.1.51), encoded by Paraburkholderia_fungorum_MAG_04__testmultiplegenomes.RAST.CDS.7282.
- CoA + Palmitoyl-ACP (n-C16:0ACP) <=> acyl carrier protein + Palmitoyl-CoA (n-C16:0CoA) in the cytosol. hexadecanoyl-ACP[acyl-carrier-protein] transferase, encoded by Paraburkholderia_fungorum_MAG_04__testmultiplegenomes.RAST.CDS.7090 or Paraburkholderia_fungorum_MAG_04__testmultiplegenomes.RAST.CDS.4041.
- CoA + Octadecanoyl-ACP (n-C18:0ACP) <=> acyl carrier protein + Stearoyl-CoA (n-C18:0CoA) in the cytosol. stearyl-ACP[acyl-carrier-protein] transferase, encoded by Paraburkholderia_fungorum_MAG_04__testmultiplegenomes.RAST.CDS.4041 or Paraburkholderia_fungorum_MAG_04__testmultiplegenomes.RAST.CDS.7090.
- CoA + Myristoyl-ACP (n-C14:0ACP) <=> acyl carrier protein + Tetradecanoyl-CoA (n-C14:0CoA) in the cytosol. tetradecanoyl-ACP[acyl-carrier-protein] transferase, encoded by Paraburkholderia_fungorum_MAG_04__testmultiplegenomes.RAST.CDS.4041 or Paraburkholderia_fungorum_MAG_04__testmultiplegenomes.RAST.CDS.7090.
- CTP + H+ + 1,2-ditetradecanoyl-sn-glycerol 3-phosphate => CDP-1,2-ditetradecanoylglycerol + Diphosphate in the cytosol. CDP-diacylglycerol synthetase (n-C14:0) (EC 2.7.7.41), encoded by Paraburkholderia_fungorum_MAG_04__testmultiplegenomes.RAST.CDS.7538.
- CDP-1,2-ditetradecanoylglycerol + H2O => CMP + 2 H+ + 1,2-ditetradecanoyl-sn-glycerol 3-phosphate in the cytosol. CDP-Diacylglycerol pyrophostatase (n-C14:0) (EC 3.6.1.26), encoded by Paraburkholderia_fungorum_MAG_04__testmultiplegenomes.RAST.CDS.3320.
- CDP-1,2-ditetradecanoylglycerol + Glycerol 3-phosphate => CMP + H+ + Phosphatidylglycerophosphate (ditetradecanoyl, n-C14:0) in the cytosol. Phosphatidylglycerol synthase (n-C14:0), encoded by Paraburkholderia_fungorum_MAG_04__testmultiplegenomes.RAST.CDS.4067.
- H2O + Phosphatidylglycerophosphate (ditetradecanoyl, n-C14:0) => Phosphatidylglycerol (ditetradecanoyl, n-C14:0) + phosphate in the cytosol. phosphatidylglycerol phosphate phosphatase (n-C14:0), encoded by Paraburkholderia_fungorum_MAG_04__testmultiplegenomes.RAST.CDS.6018.
- CDP-1,2-ditetradecanoylglycerol + L-serine => CMP + H+ + phosphatidylserine (ditetradecanoyl, n-C14:0) in the cytosol. Phosphatidylserine syntase (n-C14:0), encoded by Paraburkholderia_fungorum_MAG_04__testmultiplegenomes.RAST.CDS.2850.
- H+ + phosphatidylserine (ditetradecanoyl, n-C14:0) => CO2 + phosphatidylethanolamine (ditetradecanoyl, n-C14:0) in the cytosol. Phosphatidylserine decarboxylase (n-C14:0), encoded by Paraburkholderia_fungorum_MAG_04__testmultiplegenomes.RAST.CDS.2851.
- 1-octadec-11-enoyl-sn-glycerol 3-phosphate + cis-octadec-11-enoyl-[acyl-carrier protein] (n-C18:1) => acyl carrier protein + 1,2-dioctadec-11-enoyl-sn-glycerol 3-phosphate in the cytosol. 1-octadec-7-enoyl-sn-glycerol 3-phosphate O-acyltransferase (n-C18:1) (EC 2.3.1.51), encoded by Paraburkholderia_fungorum_MAG_04__testmultiplegenomes.RAST.CDS.7282.
- CTP + H+ + 1,2-dioctadec-11-enoyl-sn-glycerol 3-phosphate => CDP-1,2-dioctadec-11-enoylglycerol + Diphosphate in the cytosol. CDP-diacylglycerol synthetase (n-C18:1) (EC 2.7.7.41), encoded by Paraburkholderia_fungorum_MAG_04__testmultiplegenomes.RAST.CDS.7538.
- CDP-1,2-dioctadec-11-enoylglycerol + H2O => CMP + 2 H+ + 1,2-dioctadec-11-enoyl-sn-glycerol 3-phosphate in the cytosol. CDP-Diacylglycerol pyrophostatase (n-C18:1) (EC 3.6.1.26), encoded by Paraburkholderia_fungorum_MAG_04__testmultiplegenomes.RAST.CDS.3320.
- CDP-1,2-dioctadec-11-enoylglycerol + Glycerol 3-phosphate => CMP + H+ + Phosphatidylglycerophosphate (dioctadec-11-enoyl, n-C18:1) in the cytosol. Phosphatidylglycerol synthase (n-C18:1) (EC 2.7.8.5), encoded by Paraburkholderia_fungorum_MAG_04__testmultiplegenomes.RAST.CDS.4067.
- H2O + Phosphatidylglycerophosphate (dioctadec-11-enoyl, n-C18:1) => Phosphatidylglycerol (dioctadec-11-enoyl, n-C18:1) + phosphate in the cytosol. phosphatidylglycerol phosphate phosphatase (n-C18:1) (EC 3.1.3.27), encoded by Paraburkholderia_fungorum_MAG_04__testmultiplegenomes.RAST.CDS.6018.
- CDP-1,2-dioctadec-11-enoylglycerol + L-serine => CMP + H+ + phosphatidylserine (dioctadec-11-enoyl, n-C18:1) in the cytosol. Phosphatidylserine syntase (n-C18:1) (EC 2.7.8.8), encoded by Paraburkholderia_fungorum_MAG_04__testmultiplegenomes.RAST.CDS.2850.
- H+ + phosphatidylserine (dioctadec-11-enoyl, n-C18:1) => CO2 + phosphatidylethanolamine (dioctadec-11-enoyl, n-C18:1) in the cytosol. Phosphatidylserine decarboxylase (n-C18:1) (EC 4.1.1.65), encoded by Paraburkholderia_fungorum_MAG_04__testmultiplegenomes.RAST.CDS.2851.
- 1,2-Diacyl-sn-glycerol (didodecanoyl, n-C12:0) + ATP => ADP + H+ + 1,2-didodecanoyl-sn-glycerol 3-phosphate in the cytosol. diacylglycerol kinase (n-C12:0), encoded by Paraburkholderia_fungorum_MAG_04__testmultiplegenomes.RAST.CDS.2862.
- CTP + H+ + 1,2-didodecanoyl-sn-glycerol 3-phosphate => CDP-1,2-didodecanoylglycerol + Diphosphate in the cytosol. CDP-diacylglycerol synthetase (n-C12:0) (EC 2.7.7.41), encoded by Paraburkholderia_fungorum_MAG_04__testmultiplegenomes.RAST.CDS.7538.
- CDP-1,2-didodecanoylglycerol + H2O => CMP + 2 H+ + 1,2-didodecanoyl-sn-glycerol 3-phosphate in the cytosol. CDP-Diacylglycerol pyrophostatase (n-C12:0) (EC 3.6.1.26), encoded by Paraburkholderia_fungorum_MAG_04__testmultiplegenomes.RAST.CDS.3320.
- CDP-1,2-didodecanoylglycerol + Glycerol 3-phosphate => CMP + H+ + Phosphatidylglycerophosphate (didodecanoyl, n-C12:0) in the cytosol. Phosphatidylglycerol synthase (n-C12:0) (EC 2.7.8.5), encoded by Paraburkholderia_fungorum_MAG_04__testmultiplegenomes.RAST.CDS.4067.
- H2O + Phosphatidylglycerophosphate (didodecanoyl, n-C12:0) => Phosphatidylglycerol (didodecanoyl, n-C12:0) + phosphate in the cytosol. phosphatidylglycerol phosphate phosphatase (n-C14:0) (EC 3.1.3.27), encoded by Paraburkholderia_fungorum_MAG_04__testmultiplegenomes.RAST.CDS.6018.
- CDP-1,2-didodecanoylglycerol + L-serine => CMP + H+ + phosphatidylserine (didodecanoyl, n-C12:0) in the cytosol. Phosphatidylserine syntase (n-C12:0) (EC 2.7.8.8), encoded by Paraburkholderia_fungorum_MAG_04__testmultiplegenomes.RAST.CDS.2850.
- H+ + phosphatidylserine (didodecanoyl, n-C12:0) => CO2 + phosphatidylethanolamine (didodecanoyl, n-C12:0) in the cytosol. Phosphatidylserine decarboxylase (n-C12:0) (EC 4.1.1.65), encoded by Paraburkholderia_fungorum_MAG_04__testmultiplegenomes.RAST.CDS.2851.
- 1,2-Diacyl-sn-glycerol (ditetradecanoyl, n-C14:0) + ATP => ADP + H+ + 1,2-ditetradecanoyl-sn-glycerol 3-phosphate in the cytosol. diacylglycerol kinase (n-C14:0), encoded by Paraburkholderia_fungorum_MAG_04__testmultiplegenomes.RAST.CDS.2862.
- 1,2-Diacyl-sn-glycerol (ditetradec-7-enoyl, n-C14:1) + ATP => ADP + H+ + 1,2-ditetradec-7-enoyl-sn-glycerol 3-phosphate in the cytosol. diacylglycerol kinase (n-C14:1), encoded by Paraburkholderia_fungorum_MAG_04__testmultiplegenomes.RAST.CDS.2862.
- CTP + H+ + 1,2-ditetradec-7-enoyl-sn-glycerol 3-phosphate => CDP-1,2-ditetradec-7-enoylglycerol + Diphosphate in the cytosol. CDP-diacylglycerol synthetase (n-C14:1) (EC 2.7.7.41), encoded by Paraburkholderia_fungorum_MAG_04__testmultiplegenomes.RAST.CDS.7538.
- CDP-1,2-ditetradec-7-enoylglycerol + H2O => CMP + 2 H+ + 1,2-ditetradec-7-enoyl-sn-glycerol 3-phosphate in the cytosol. CDP-Diacylglycerol pyrophostatase (n-C14:1) (EC 3.6.1.26), encoded by Paraburkholderia_fungorum_MAG_04__testmultiplegenomes.RAST.CDS.3320.
- CDP-1,2-ditetradec-7-enoylglycerol + Glycerol 3-phosphate => CMP + H+ + Phosphatidylglycerophosphate (ditetradec-7-enoyl, n-C14:1) in the cytosol. Phosphatidylglycerol synthase (n-C14:1), encoded by Paraburkholderia_fungorum_MAG_04__testmultiplegenomes.RAST.CDS.4067.
- H2O + Phosphatidylglycerophosphate (ditetradec-7-enoyl, n-C14:1) => Phosphatidylglycerol (ditetradec-7-enoyl, n-C14:1) + phosphate in the cytosol. phosphatidylglycerol phosphate phosphatase (n-C14:1), encoded by Paraburkholderia_fungorum_MAG_04__testmultiplegenomes.RAST.CDS.6018.
- CDP-1,2-ditetradec-7-enoylglycerol + L-serine => CMP + H+ + phosphatidylserine (ditetradec-7-enoyl, n-C14:1) in the cytosol. Phosphatidylserine syntase (n-C14:1), encoded by Paraburkholderia_fungorum_MAG_04__testmultiplegenomes.RAST.CDS.2850.
- H+ + phosphatidylserine (ditetradec-7-enoyl, n-C14:1) => CO2 + phosphatidylethanolamine (ditetradec-7-enoyl, n-C14:1) in the cytosol. Phosphatidylserine decarboxylase (n-C14:1), encoded by Paraburkholderia_fungorum_MAG_04__testmultiplegenomes.RAST.CDS.2851.
- 1,2-Diacyl-sn-glycerol (dihexadecanoyl, n-C16:0) + ATP => ADP + H+ + 1,2-dihexadecanoyl-sn-glycerol 3-phosphate in the cytosol. diacylglycerol kinase (n-C16:0) (EC 2.7.1.107), encoded by Paraburkholderia_fungorum_MAG_04__testmultiplegenomes.RAST.CDS.2862.
- CTP + H+ + 1,2-dihexadecanoyl-sn-glycerol 3-phosphate => CDP-1,2-dihexadecanoylglycerol + Diphosphate in the cytosol. CDP-diacylglycerol synthetase (n-C16:0) (EC 2.7.7.41), encoded by Paraburkholderia_fungorum_MAG_04__testmultiplegenomes.RAST.CDS.7538.
- CDP-1,2-dihexadecanoylglycerol + H2O => CMP + 2 H+ + 1,2-dihexadecanoyl-sn-glycerol 3-phosphate in the cytosol. CDP-Diacylglycerol pyrophostatase (n-C16:0) (EC 3.6.1.26), encoded by Paraburkholderia_fungorum_MAG_04__testmultiplegenomes.RAST.CDS.3320.
- CDP-1,2-dihexadecanoylglycerol + Glycerol 3-phosphate => CMP + H+ + Phosphatidylglycerophosphate (dihexadecanoyl, n-C16:0) in the cytosol. Phosphatidylglycerol synthase (n-C16:0) (EC 2.7.8.5), encoded by Paraburkholderia_fungorum_MAG_04__testmultiplegenomes.RAST.CDS.4067.
- H2O + Phosphatidylglycerophosphate (dihexadecanoyl, n-C16:0) => Phosphatidylglycerol (dihexadecanoyl, n-C16:0) + phosphate in the cytosol. phosphatidylglycerol phosphate phosphatase (n-C16:0) (EC 3.1.3.27), encoded by Paraburkholderia_fungorum_MAG_04__testmultiplegenomes.RAST.CDS.6018.
- CDP-1,2-dihexadecanoylglycerol + L-serine => CMP + H+ + phosphatidylserine (dihexadecanoyl, n-C16:0) in the cytosol. Phosphatidylserine syntase (n-C16:0) (EC 2.7.8.8), encoded by Paraburkholderia_fungorum_MAG_04__testmultiplegenomes.RAST.CDS.2850.
- H+ + phosphatidylserine (dihexadecanoyl, n-C16:0) => CO2 + phosphatidylethanolamine (dihexadecanoyl, n-C16:0) in the cytosol. Phosphatidylserine decarboxylase (n-C16:0) (EC 4.1.1.65), encoded by Paraburkholderia_fungorum_MAG_04__testmultiplegenomes.RAST.CDS.2851.
- 1,2-Diacyl-sn-glycerol (dihexadec-9-enoyl, n-C16:1) + ATP => ADP + H+ + 1,2-dihexadec-9-enoyl-sn-glycerol 3-phosphate in the cytosol. diacylglycerol kinase (n-C16:1), encoded by Paraburkholderia_fungorum_MAG_04__testmultiplegenomes.RAST.CDS.2862.
- CTP + H+ + 1,2-dihexadec-9-enoyl-sn-glycerol 3-phosphate => CDP-1,2-dihexadec-9-enoylglycerol + Diphosphate in the cytosol. CDP-diacylglycerol synthetase (n-C16:1) (EC 2.7.7.41), encoded by Paraburkholderia_fungorum_MAG_04__testmultiplegenomes.RAST.CDS.7538.
- CDP-1,2-dihexadec-9-enoylglycerol + H2O => CMP + 2 H+ + 1,2-dihexadec-9-enoyl-sn-glycerol 3-phosphate in the cytosol. CDP-Diacylglycerol pyrophostatase (n-C16:1) (EC 3.6.1.26), encoded by Paraburkholderia_fungorum_MAG_04__testmultiplegenomes.RAST.CDS.3320.
- CDP-1,2-dihexadec-9-enoylglycerol + Glycerol 3-phosphate => CMP + H+ + Phosphatidylglycerophosphate (dihexadec-9-enoyl, n-C16:1) in the cytosol. Phosphatidylglycerol synthase (n-C16:1) (EC 2.7.8.5), encoded by Paraburkholderia_fungorum_MAG_04__testmultiplegenomes.RAST.CDS.4067.
- H2O + Phosphatidylglycerophosphate (dihexadec-9-enoyl, n-C16:1) => Phosphatidylglycerol (dihexadec-9-enoyl, n-C16:1) + phosphate in the cytosol. phosphatidylglycerol phosphate phosphatase (n-C16:1) (EC 3.1.3.27), encoded by Paraburkholderia_fungorum_MAG_04__testmultiplegenomes.RAST.CDS.6018.
- CDP-1,2-dihexadec-9-enoylglycerol + L-serine => CMP + H+ + phosphatidylserine (dihexadec-9-enoyl, n-C16:1) in the cytosol. Phosphatidylserine syntase (n-C16:1) (EC 2.7.8.8), encoded by Paraburkholderia_fungorum_MAG_04__testmultiplegenomes.RAST.CDS.2850.
- H+ + phosphatidylserine (dihexadec-9-enoyl, n-C16:1) => CO2 + phosphatidylethanolamine (dihexadec-9enoyl, n-C16:1) in the cytosol. Phosphatidylserine decarboxylase (n-C16:1) (EC 4.1.1.65), encoded by Paraburkholderia_fungorum_MAG_04__testmultiplegenomes.RAST.CDS.2851.
- 1,2-Diacyl-sn-glycerol (dioctadecanoyl, n-C18:0) + ATP => ADP + H+ + 1,2-dioctadecanoyl-sn-glycerol 3-phosphate in the cytosol. diacylglycerol kinase (n-C18:0), encoded by Paraburkholderia_fungorum_MAG_04__testmultiplegenomes.RAST.CDS.2862.
- CTP + H+ + 1,2-dioctadecanoyl-sn-glycerol 3-phosphate => CDP-1,2-dioctadecanoylglycerol + Diphosphate in the cytosol. CDP-diacylglycerol synthetase (n-C18:0) (EC 2.7.7.41), encoded by Paraburkholderia_fungorum_MAG_04__testmultiplegenomes.RAST.CDS.7538.
- CDP-1,2-dioctadecanoylglycerol + H2O => CMP + 2 H+ + 1,2-dioctadecanoyl-sn-glycerol 3-phosphate in the cytosol. CDP-Diacylglycerol pyrophostatase (n-C18:0) (EC 3.6.1.26), encoded by Paraburkholderia_fungorum_MAG_04__testmultiplegenomes.RAST.CDS.3320.
- H2O + 1,2-dioctadecanoyl-sn-glycerol 3-phosphate => 2-octadecanoyl-sn-glycerol 3-phosphate + octadecanoate (n-C18:0) in the cytosol. Phospholipase A1 (phosphatidate, n-C18:0), encoded by Paraburkholderia_fungorum_MAG_04__testmultiplegenomes.RAST.CDS.7721.
- 2-octadecanoyl-sn-glycerol 3-phosphate + H2O => Glycerol 3-phosphate + 2 H+ + octadecanoate (n-C18:0) in the cytosol. Lysophospholipase L2 (2-acylglycerophosphotidate, n-C18:0) (EC 3.1.1.5), encoded by Paraburkholderia_fungorum_MAG_04__testmultiplegenomes.RAST.CDS.4927.
- Dodecanoyl-ACP (n-C12:0ACP) + Glycerol 3-phosphate => 1-acyl-sn-glycerol 3-phosphate(2-) + acyl carrier protein in the cytosol. glycerol-3-phosphate acyltransferase (C12:0) (EC 2.3.1.15), encoded by Paraburkholderia_fungorum_MAG_04__testmultiplegenomes.RAST.CDS.7011 or Paraburkholderia_fungorum_MAG_04__testmultiplegenomes.RAST.CDS.4043 or Paraburkholderia_fungorum_MAG_04__testmultiplegenomes.RAST.CDS.6812 or Paraburkholderia_fungorum_MAG_04__testmultiplegenomes.RAST.CDS.1981 or Paraburkholderia_fungorum_MAG_04__testmultiplegenomes.RAST.CDS.4857 or Paraburkholderia_fungorum_MAG_04__testmultiplegenomes.RAST.CDS.4856.
- 1-acyl-sn-glycerol 3-phosphate(2-) + H2O => laurate + Glycerol 3-phosphate + H+ in the cytosol. Lysophospholipase L1 (2-acylglycerophosphotidate, n-C12:0), encoded by Paraburkholderia_fungorum_MAG_04__testmultiplegenomes.RAST.CDS.4927.
- Glycerol 3-phosphate + cis-tetradec-7-enoyl-[acyl-carrier protein] (n-C14:1) => 1-tetradec-7-enoyl-sn-glycerol 3-phosphate + acyl carrier protein in the cytosol. glycerol-3-phosphate acyltransferase (C14:1) (EC 2.3.1.15), encoded by Paraburkholderia_fungorum_MAG_04__testmultiplegenomes.RAST.CDS.1981 or Paraburkholderia_fungorum_MAG_04__testmultiplegenomes.RAST.CDS.6812 or Paraburkholderia_fungorum_MAG_04__testmultiplegenomes.RAST.CDS.4043 or Paraburkholderia_fungorum_MAG_04__testmultiplegenomes.RAST.CDS.7011 or Paraburkholderia_fungorum_MAG_04__testmultiplegenomes.RAST.CDS.4856 or Paraburkholderia_fungorum_MAG_04__testmultiplegenomes.RAST.CDS.4857.
- 1-tetradec-7-enoyl-sn-glycerol 3-phosphate + H2O => Glycerol 3-phosphate + H+ + tetradecenoate (n-C14:1) in the cytosol. Lysophospholipase L1 (2-acylglycerophosphotidate, n-C14:1), encoded by Paraburkholderia_fungorum_MAG_04__testmultiplegenomes.RAST.CDS.4927.
- Glycerol 3-phosphate + Palmitoyl-ACP (n-C16:0ACP) => 1-hexadecanoyl-sn-glycerol 3-phosphate + acyl carrier protein in the cytosol. glycerol-3-phosphate acyltransferase (C16:0) (EC 2.3.1.15), encoded by Paraburkholderia_fungorum_MAG_04__testmultiplegenomes.RAST.CDS.1981 or Paraburkholderia_fungorum_MAG_04__testmultiplegenomes.RAST.CDS.6812 or Paraburkholderia_fungorum_MAG_04__testmultiplegenomes.RAST.CDS.4043 or Paraburkholderia_fungorum_MAG_04__testmultiplegenomes.RAST.CDS.7011 or Paraburkholderia_fungorum_MAG_04__testmultiplegenomes.RAST.CDS.4856 or Paraburkholderia_fungorum_MAG_04__testmultiplegenomes.RAST.CDS.4857.
- 1-hexadecanoyl-sn-glycerol 3-phosphate + H2O => Glycerol 3-phosphate + H+ + Hexadecanoate (n-C16:0) in the cytosol. Lysophospholipase L1 (2-acylglycerophosphotidate, n-C16:0), encoded by Paraburkholderia_fungorum_MAG_04__testmultiplegenomes.RAST.CDS.4927.
- Glycerol 3-phosphate + NAD+ <=> Dihydroxyacetone phosphate + H+ + NADH in the cytosol. Glycerol-3-Phosphate Dehydrogenase (NAD) (EC 1.1.1.8, 1.1.1.94), encoded by Paraburkholderia_fungorum_MAG_04__testmultiplegenomes.RAST.CDS.6362.
- Dihydroxyacetone phosphate + H2O => glycerone + phosphate in the cytosol. Alkaline Phosphatase (EC 3.1.3, 3.1.3.1, 3.1.3.2), encoded by Paraburkholderia_fungorum_MAG_04__testmultiplegenomes.RAST.CDS.5033.
- ATP + glycerone => ADP + Dihydroxyacetone phosphate + H+ in the cytosol. dihydroxyacetone kinase (EC 2.7.1.29), encoded by Paraburkholderia_fungorum_MAG_04__testmultiplegenomes.RAST.CDS.7948.
- Glycerol 3-phosphate + NADP+ => Dihydroxyacetone phosphate + H+ + NADPH in the cytosol. glycerol-3-phosphate dehydrogenase (NADP) (EC 1.1.1.94), encoded by Paraburkholderia_fungorum_MAG_04__testmultiplegenomes.RAST.CDS.6362.
- Glycerol 3-phosphate + Ubiquinone-8 => Dihydroxyacetone phosphate + Ubiquinol-8 in the cytosol. glycerol-3-phosphate dehydrogenase (ubiquinone-8), encoded by Paraburkholderia_fungorum_MAG_04__testmultiplegenomes.RAST.CDS.5932.
- Glycerol 3-phosphate + Menaquinone 8 => Dihydroxyacetone phosphate + Menaquinol 8 in the cytosol. glycerol-3-phosphate dehydrogenase (menaquinone-8), encoded by Paraburkholderia_fungorum_MAG_04__testmultiplegenomes.RAST.CDS.5932.
- 2-Demethylmenaquinone 8 + Glycerol 3-phosphate => 2-Demethylmenaquinol 8 + Dihydroxyacetone phosphate in the cytosol. glycerol-3-phosphate dehydrogenase (demethylmenaquinone-8) (EC 1.1.99.5), encoded by Paraburkholderia_fungorum_MAG_04__testmultiplegenomes.RAST.CDS.5932.
- FAD + Glycerol 3-phosphate => Dihydroxyacetone phosphate + FADH2 in the cytosol. glycerol 3 phosphate dehydrogenase FAD irreversible, encoded by Paraburkholderia_fungorum_MAG_04__testmultiplegenomes.RAST.CDS.5932.
- CDP-1,2-dioctadecanoylglycerol + Glycerol 3-phosphate => CMP + H+ + Phosphatidylglycerophosphate (dioctadecanoyl, n-C18:0) in the cytosol. Phosphatidylglycerol synthase (n-C18:0) (EC 2.7.8.5), encoded by Paraburkholderia_fungorum_MAG_04__testmultiplegenomes.RAST.CDS.4067.
- H2O + Phosphatidylglycerophosphate (dioctadecanoyl, n-C18:0) => Phosphatidylglycerol (dioctadecanoyl, n-C18:0) + phosphate in the cytosol. phosphatidylglycerol phosphate phosphatase (n-C18:0) (EC 3.1.3.27), encoded by Paraburkholderia_fungorum_MAG_04__testmultiplegenomes.RAST.CDS.6018.
- 2 Phosphatidylglycerol (dioctadecanoyl, n-C18:0) <=> cardiolipin (tetraoctadecanoyl, n-C18:0) + Glycerol in the cytosol. stearoyl-cardiolipin synthase, no gene assigned.
- ATP + Glycerol => ADP + Glycerol 3-phosphate + H+ in the cytosol. Glycerol Kinase (EC 2.7.1.30), encoded by Paraburkholderia_fungorum_MAG_04__testmultiplegenomes.RAST.CDS.5934 or Paraburkholderia_fungorum_MAG_04__testmultiplegenomes.RAST.CDS.3687.
- CDP-1,2-dianteisopentadecanoylglycerol (12-methyl-tetradecanoyl, anteiso-C15) + Glycerol 3-phosphate => CMP + H+ + Phosphatidylglycerophosphate (12-methyl-tetradecanoyl, anteiso-C15) in the cytosol. anteisopentadecanoyl-CDPdiacylglycerolsn-glycerol-3-phosphate 3-phosphatidyltransferase, encoded by Paraburkholderia_fungorum_MAG_04__testmultiplegenomes.RAST.CDS.4067.
- H2O + Phosphatidylglycerophosphate (12-methyl-tetradecanoyl, anteiso-C15) => Phosphatidylglycerol (12-methyl-tetradecanoyl, anteiso-C15) + phosphate in the cytosol. anteisopentadecanoyl-Phosphatidylglycerophosphate phosphohydrolase, encoded by Paraburkholderia_fungorum_MAG_04__testmultiplegenomes.RAST.CDS.6018.
- CDP-1,2-dianteisoheptadecanoylglycerol (14-methyl-hexadecanoyl, anteiso-C17) + Glycerol 3-phosphate => CMP + H+ + Phosphatidylglycerophosphate (14-methyl-hexadecanoyl, anteiso-C17) in the cytosol. anteisoheptadecanoyl-CDPdiacylglycerolsn-glycerol-3-phosphate 3-phosphatidyltransferase, encoded by Paraburkholderia_fungorum_MAG_04__testmultiplegenomes.RAST.CDS.4067.
- H2O + Phosphatidylglycerophosphate (14-methyl-hexadecanoyl, anteiso-C17) => Phosphatidylglycerol (14-methyl-hexadecanoyl, anteiso-C17) + phosphate in the cytosol. anteisoheptadecanoyl-Phosphatidylglycerophosphate phosphohydrolase, encoded by Paraburkholderia_fungorum_MAG_04__testmultiplegenomes.RAST.CDS.6018.
- CDP-1,2-diisotetradecanoylglycerol (12-methyl-tridecanoyl, iso-C14) + Glycerol 3-phosphate => CMP + H+ + Phosphatidylglycerophosphate (12-methyltridecanoyl, iso-C14) in the cytosol. isotetradecanoyl-CDPdiacylglycerolsn-glycerol-3-phosphate 3-phosphatidyltransferase, encoded by Paraburkholderia_fungorum_MAG_04__testmultiplegenomes.RAST.CDS.4067.
- H2O + Phosphatidylglycerophosphate (12-methyltridecanoyl, iso-C14) => Phosphatidylglycerol (12-methyltridecanoyl, iso-C14) + phosphate in the cytosol. isotetradecanoyl-Phosphatidylglycerophosphate phosphohydrolase, encoded by Paraburkholderia_fungorum_MAG_04__testmultiplegenomes.RAST.CDS.6018.
- CDP-1,2-diisopentadecanoylglycerol (13-methyl-tetradecanoyl, iso-C15) + Glycerol 3-phosphate => CMP + H+ + Phosphatidylglycerophosphate (13-methyltetradecanoyl, iso-C15) in the cytosol. isopentadecanoyl-CDPdiacylglycerolsn-glycerol-3-phosphate 3-phosphatidyltransferase, encoded by Paraburkholderia_fungorum_MAG_04__testmultiplegenomes.RAST.CDS.4067.

Subsystem: Glycerophospholipid metabolism